Cationic antimicrobial peptide (CAMP) resistance - Allobaculum mucilyticum
KEGG pathway amuo01503
Organism: Allobaculum mucilyticum (Prokaryotes > Bacteria > other Bacillota > Allobaculum)
Projected from a reference pathway through KEGG orthologs, so not all of it need apply to this organism.
Class: Human Diseases > Drug resistance: antimicrobial

Genes:
  KWG62_06175: N-acetylmuramoyl-L-alanine amidase [K01448; EC 3.5.1.28]
